EMBL GEMs Oceanicella actignis CGMCC 1 10808: Transport, extracellular
Organism: Oceanicella actignis CGMCC 1 10808
16 reactions and 10 genes.
The model file names no subsystems; reactions are grouped by the subsystem or pathway that their identifiers have in BiGG, VMH, KEGG or MetaCyc, so a group may be only a fragment of its pathway.

1. Acetaldehyde reversible transport
   Acetaldehyde [extracellular space] <=> Acetaldehyde [cytosol]
   Genes: none (spontaneous)

2. ARGtiDF
   L-Arginine [extracellular space] <=> L-Arginine [cytosol]
   Genes: WP_083581135.1

3. Benzoate transport (diffusion)
   Benzoate [extracellular space] <=> Benzoate [cytosol]
   Genes: none (spontaneous)

4. CO2 transporter via diffusion
   CO2 [extracellular space] <=> CO2 [cytosol]
   Genes: none (spontaneous)

5. Ethanolamine transport via diffusion  extracellular
   Ethanolamine [extracellular space] <=> Ethanolamine [cytosol]

6. H2O transport via diffusion
   H2O [extracellular space] <=> H2O [cytosol]
   Genes: none (spontaneous)

7. H2St
   Hydrogen sulfide [extracellular space] <=> Hydrogen sulfide [cytosol]
   Genes: none (spontaneous)

8. Potassium reversible transport  via proton symport
   H+ [extracellular space] + Potassium [extracellular space] => H+ [cytosol] + Potassium [cytosol]
   Genes: WP_072747860.1

9. LYStiDF
   L-Lysine [extracellular space] <=> L-Lysine [cytosol]
   Genes: WP_083581135.1

10. Nicotinic acid transport
   Nicotinate [extracellular space] => Nicotinate [cytosol]

11. Sodium proton antiporter  HNA is 11
   Sodium [cytosol] + H+ [extracellular space] => H+ [cytosol] + Sodium [extracellular space]
   Genes: WP_072746486.1 or WP_072746487.1 or WP_072746489.1 or WP_072746490.1 or WP_072746491.1

12. Ammonia reversible transport
   Ammonium [extracellular space] <=> Ammonium [cytosol]
   Genes: WP_072748195.1 (can also be spontaneous)

13. O2 transport  diffusion
   O2 [extracellular space] <=> O2 [cytosol]
   Genes: none (spontaneous)

14. Ornithine transport via diffusion
   Ornithine [extracellular space] <=> Ornithine [cytosol]
   Genes: WP_083581135.1

15. SO4t4 2
   2 Sodium [extracellular space] + Sulfate [extracellular space] => 2 Sodium [cytosol] + Sulfate [cytosol]
   Genes: WP_083581547.1

16. Spermidine transport out via proton antiport
   Spermidine [cytosol] + H+ [extracellular space] => H+ [cytosol] + Spermidine [extracellular space]
   Genes: WP_072745645.1

Genes: WP_083581135.1, WP_072747860.1, WP_072746486.1, WP_072746487.1, WP_072746489.1, WP_072746490.1, WP_072746491.1, WP_072748195.1, WP_083581547.1, WP_072745645.1